Organism: Ramazzottius varieornatus. Proteins placed by automatic annotation (unreviewed entries).

Other members. Genes: RvY_05983-1 (RvY_05983, A0A1D1V6L6)

Pathway: urea degradation (nitrogen metabolism) in Ramazzottius varieornatus.
